Pathway: Vibrio cholerae infection - Aeromonas rivuli
KEGG pathway ariv05110
Organism: Aeromonas rivuli (Prokaryotes > Bacteria > other Gammaproteobacteria > Aeromonas)
Derived from the reference map by orthology, which does not show that the pathway is active here.
Class: Human Diseases > Infectious disease: bacterial

Cholera toxin (CTX) is one of the main virulence factors of Vibrio cholerae. Once secreted, CTX B-chain (CTXB) binds to ganglioside GM1 on the surface of the host's cells. After binding takes place, the entire CTX complex is carried from plasma membrane (PM) to endoplasmic reticulum (ER). In the ER, the A-chain (CTXA) is recognized by protein disulfide isomerase (PDI), unfolded, and delivered to the membrane where the membrane-associated ER-oxidase, Ero1, oxidizes PDI to release the CTXA into the protein-conducting channel, Sec61. CTXA is then retro-translocated to the cytosol and induces water and electrolyte secretion by increasing cAMP levels via adenylate cyclase (AC) to exert toxicity. Other than CTX, Vibrio cholerae generates several toxins that are perilous to eukaryotic cells. Zonula occludens toxin (ZOT) causes tight junction disruption through protein kinase C-dependent actin polymerization. RTX toxin (RtxA) causes actin depolymerization by covalently cross-linking actin monomers into dimers, trimers, and higher multimers. Vibrio cholerae cytolysin (VCC) is an important pore-forming toxin. The assembly of VCC anion channels in cells cause vacuolization and lysis.

## Genes
  KYK33_16480: M4 family metallopeptidase [K08604; EC 3.4.24.25]
  KYK33_10140: hypothetical protein [K10954]
  gbpA (KYK33_17620): N-acetylglucosamine-binding protein A [K21712]
